Biotin biosynthesis in Corallococcus interemptor

Class: Cofactor biosynthesis. Proteins placed by automatic annotation (unreviewed entries).

Sub-pathway: 7,8-diaminononanoate from 8-amino-7-oxononanoate (SAM route)
Step 1 of 1: adenosylmethionine--8-amino-7-oxononanoate transaminase (EC 2.6.1.62). Genes: bioA (D7X96_03715, A0A3A8R207)
  (8S)-8-amino-7-oxononanoate + S-adenosyl-L-methionine = S-adenosyl-4-methylsulfanyl-2-oxobutanoate + (7R,8S)-7,8-diammoniononanoate [RHEA:16861]

Sub-pathway: biotin from 7,8-diaminononanoate
Step 1 of 2: dethiobiotin synthase (EC 6.3.3.3). Genes: bioD (D7X96_11005, A0A3A8QPG3)
  (7R,8S)-7,8-diammoniononanoate + CO2 + ATP = (4R,5S)-dethiobiotin + ADP + phosphate + 3 H(+) [RHEA:15805]
Step 2 of 2: biotin synthase (EC 2.8.1.6). Genes: bioB (D7X96_10995, A0A3A8QRW3)
  (4R,5S)-dethiobiotin + (sulfur carrier)-SH + 2 reduced [2Fe-2S]-[ferredoxin] + 2 S-adenosyl-L-methionine = (sulfur carrier)-H + biotin + 2 5'-deoxyadenosine + 2 L-methionine + 2 oxidized [2Fe-2S]-[ferredoxin] [RHEA:22060]

Not placed at a step:
Member: 8-amino-7-oxononanoate synthase (EC 2.3.1.47). Genes: bioF (D7X96_11000, A0A3A8R0B3)
  6-carboxyhexanoyl-[ACP] + L-alanine + H(+) = (8S)-8-amino-7-oxononanoate + holo-[ACP] + CO2 [RHEA:42288]
